Organism: Sphingobacterium humi. Proteins placed by automatic annotation (unreviewed entries).

Sub-pathway: D-alanine from L-alanine
Step 1 of 1: alanine racemase (EC 5.1.1.1). Genes: GQF63_02900 (A0A6N8KVY7)
  L-alanine = D-alanine [RHEA:20249]

Pathway: D-alanine biosynthesis (amino-acid biosynthesis) in Sphingobacterium humi.
